Organism: Paenibacillus xerothermodurans. Proteins placed by automatic annotation (unreviewed entries).

Member: 6-carboxytetrahydropterin synthase (EC 4.1.2.50). Genes: queD (CBW46_009625, A0A2W1NB90)
  7,8-dihydroneopterin 3'-triphosphate + H2O = 6-carboxy-5,6,7,8-tetrahydropterin + triphosphate + acetaldehyde + 2 H(+) [RHEA:27966]
Member: 7-carboxy-7-deazaguanine synthase (EC 4.3.99.3). Genes: queE (CBW46_009620, A0A2W1N8L3)
  6-carboxy-5,6,7,8-tetrahydropterin + H(+) = 7-carboxy-7-carbaguanine + NH4(+) [RHEA:27974]
Member: 7-cyano-7-deazaguanine synthase (EC 6.3.4.20). Genes: queC (CBW46_009615, A0A2W1P097)
  7-carboxy-7-carbaguanine + NH4(+) + 2 ATP = 7-cyano-7-carbaguanine + 2 AMP + 2 diphosphate + 2 H(+) [RHEA:27982]

Pathway: 7-cyano-7-deazaguanine biosynthesis (purine metabolism) in Paenibacillus xerothermodurans.
